Pathway: Glycine, serine and threonine metabolism - Helicobacter bizzozeronii
KEGG pathway hbi00260
Organism: Helicobacter bizzozeronii (Prokaryotes > Bacteria > Campylobacterota > Helicobacter)
Derived from the reference map by orthology, which does not show that the pathway is active here.
Class: Metabolism > Amino acid metabolism

Serine is derived from 3-phospho-D-glycerate, an intermediate of glycolysis, and glycine is derived from serine. Threonine is an essential amino acid, which animals cannot synthesize. In bacteria and plants, threonine is derived from aspartate.

## Threonine biosynthesis, aspartate => homoserine => threonine (module M00018, complete in this genome)
1. L-Aspartate => 4-Phospho-L-aspartate. ATP + L-Aspartate <=> ADP + 4-Phospho-L-aspartate (R00480, EC 2.7.2.4). Catalysed by aspartate kinase: HBZC1_13840.
2. 4-Phospho-L-aspartate => L-Aspartate 4-semialdehyde. L-Aspartate 4-semialdehyde + Orthophosphate + NADP+ <=> 4-Phospho-L-aspartate + NADPH + H+ (R02291, EC 1.2.1.11). Catalysed by aspartate-semialdehyde dehydrogenase: HBZC1_06940.
3. L-Aspartate 4-semialdehyde <=> L-Homoserine. L-Homoserine + NAD+ <=> L-Aspartate 4-semialdehyde + NADH + H+ (R01773, EC 1.1.1.3). Catalysed by homoserine dehydrogenase: HBZC1_16340. Alternatively: L-Homoserine + NADP+ <=> L-Aspartate 4-semialdehyde + NADPH + H+ (R01775, EC 1.1.1.3). Catalysed by homoserine dehydrogenase: HBZC1_16340.
4. L-Homoserine => O-Phospho-L-homoserine. ATP + L-Homoserine <=> ADP + O-Phospho-L-homoserine (R01771, EC 2.7.1.39). Catalysed by homoserine kinase: HBZC1_06320.
5. O-Phospho-L-homoserine => L-Threonine. O-Phospho-L-homoserine + H2O <=> L-Threonine + Orthophosphate (R01466, EC 4.2.3.1). Catalysed by threonine synthase: HBZC1_05430.

## Serine biosynthesis, glycerate-3P => serine (module M00020, partly present)
1. 3-Phospho-D-glycerate <=> 3-Phosphonooxypyruvate. 3-Phospho-D-glycerate + NAD+ <=> 3-Phosphonooxypyruvate + NADH + H+ (R01513, EC 1.1.1.95). Catalysed by D-3-phosphoglycerate dehydrogenase / 2-oxoglutarate reductase: HBZC1_08180.
2. 3-Phosphonooxypyruvate <=> O-Phospho-L-serine. Reaction R04173. No gene is listed for this step.
3. O-Phospho-L-serine => L-Serine. O-Phospho-L-serine + H2O <=> L-Serine + Orthophosphate (R00582, EC 3.1.3.3). Catalysed by phosphoserine phosphatase: HBZC1_07990, HBZC1_07430.

## Further reactions
  Glycine <=> L-Serine. 5,10-Methylenetetrahydrofolate + Glycine + H2O <=> Tetrahydrofolate + L-Serine (R00945, EC 2.1.2.1). Catalysed by glycine hydroxymethyltransferase: HBZC1_02050.
  L-Serine => Pyruvate. L-Serine <=> Pyruvate + Ammonia (R00220, EC 4.3.1.17). Catalysed by L-serine dehydratase: HBZC1_13770, HBZC1_13780.
  L-Serine => Phosphatidylserine. CDP-diacylglycerol + L-Serine <=> CMP + Phosphatidylserine (R01800, EC 2.7.8.8). Catalysed by CDP-diacylglycerol---serine O-phosphatidyltransferase: HBZC1_08290.
  L-Serine => L-Tryptophan. L-Serine + Indoleglycerol phosphate <=> L-Tryptophan + D-Glyceraldehyde 3-phosphate + H2O (R02722, EC 4.2.1.20). Catalysed by tryptophan synthase alpha chain: HBZC1_14220; tryptophan synthase beta chain: HBZC1_14230, HBZC1_14980.
  2-Phospho-D-glycerate <=> 3-Phospho-D-glycerate (R01518, EC 5.4.2.12). Catalysed by 2,3-bisphosphoglycerate-independent phosphoglycerate mutase: HBZC1_12620.

## Modules complete in this genome
  Threonine biosynthesis, aspartate => homoserine => threonine (M00018)
